A KEGG organism pathway
Organism: Candidatus Pantoea carbekii US (Prokaryotes > Bacteria > Enterobacteria > Pantoea)
The steps and any description are KEGG's general ones. This genome's genes are matched to them by orthology.

Genes
* BMSBPS_0750: protein Hfq [K03666]
* BMSBPS_0253: anthranilate synthase component I TrpE [K01657; EC 4.1.3.27]
* BMSBPS_0252: glutamine amidotransferase of anthranilate synthase or aminodeoxychorismate synthase [K01658; EC 4.1.3.27]
* BMSBPS_0655: phospho-2-dehydro-3-deoxyheptonate aldolase, Tyrsensitive Arof [K01626; EC 2.5.1.54]
* BMSBPS_0684: catabolite gene activator Crp [K10914]
* BMSBPS_0258: GTP cyclohydrolase-2 ribA [K01497; EC 3.5.4.25]
* BMSBPS_0440: riboflavin biosynthesis protein ribD [K11752; EC 3.5.4.26, 1.1.1.193]
* BMSBPS_0501: preprotein translocase subunit YidC [K03217]
* BMSBPS_0523: preprotein translocase subunit SecE [K03073]
* BMSBPS_0838: protein-export membrane protein SecG [K03075]
* BMSBPS_0716: preprotein translocase subunit SecY [K03076]
* BMSBPS_0437: hypothetical protein [K03210]
* BMSBPS_0095: preprotein translocase subunit SecA [K03070; EC 7.4.2.8]
* BMSBPS_0591: cell division protein [K03110]
* BMSBPS_0563: protein-export protein SecB [K03071]
* BMSBPS_0650: signal recognition particle protein Ffh [K03106; EC 3.6.5.4]

The pathway described above: Quorum sensing - Candidatus Pantoea carbekii US
KEGG pathway pck02024
Class: Cellular Processes > Cellular community - prokaryotes
